Terpenoid backbone biosynthesis in Bacillus massilioanorexius AP8
Subsystem of AGORA2 Bacillus massilioanorexius AP8, a genome-scale metabolic model of Bacillus massilioanorexius AP8, version 2.01. It holds 14 reactions and 9 genes.

- Glyceraldehyde 3-phosphate + H+ + Pyruvate → CO2 + 1-deoxy-D-xylulose 5-phosphate in the cytosol. 1-deoxy-D-xylulose 5-phosphate synthase (EC 4.1.3.37), encoded by BN349_RS05760.
- 1-deoxy-D-xylulose 5-phosphate + H+ + NADPH ⇌ 2-C-methyl-D-erythritol 4-phosphate + NADP+ in the cytosol. 1-deoxy-D-xylulose reductoisomerase, reversible (EC 1.1.1.267), encoded by BN349_RS10540.
- 2-C-methyl-D-erythritol 4-phosphate + CTP + H+ → 4-(cytidine 5-diphospho)-2-C-methyl-D-erythritol + Diphosphate in the cytosol. 2-C-methyl-D-erythritol 4-phosphate cytidylyltransferase (EC 2.7.7.60), encoded by BN349_RS21365.
- 4-(cytidine 5-diphospho)-2-C-methyl-D-erythritol + ATP → 2-phospho-4-(cytidine 5-diphospho)-2-C-methyl-D-erythritol + ADP + H+ in the cytosol. 4-(cytidine 5-diphospho)-2-C-methyl-D-erythritol kinase (EC 2.7.1.148), encoded by BN349_RS22215.
- 2-phospho-4-(cytidine 5-diphospho)-2-C-methyl-D-erythritol → 2-C-methyl-D-erythritol 2,4-cyclodiphosphate + CMP in the cytosol. 2-C-methyl-D-erythritol 2,4-cyclodiphosphate synthase (EC 4.6.1.12), encoded by BN349_RS21370.
- 2-C-methyl-D-erythritol 2,4-cyclodiphosphate + NADH → 1-hydroxy-2-methyl-2-(E)-butenyl 4-diphosphate + H2O + NAD+ in the cytosol. 2C-methyl-D-erythritol 2,4 cyclodiphosphate dehydratase (EC 1.17.7.1), no gene assigned.
- 1-hydroxy-2-methyl-2-(E)-butenyl 4-diphosphate + H+ + NADH → Dimethylallyl diphosphate + H2O + NAD+ in the cytosol. 1-hydroxy-2-methyl-2-(E)-butenyl 4-diphosphate reductase (dmpp) (EC 1.17.1.2), encoded by BN349_RS12170.
- 1-hydroxy-2-methyl-2-(E)-butenyl 4-diphosphate + H+ + NADPH ⇌ Dimethylallyl diphosphate + H2O + NADP+ in the cytosol. 4-hydroxy-3-methylbut-2-enyl diphosphate reductase (NADP), reversible (EC 1.17.1.2), encoded by BN349_RS12170.
- 1-hydroxy-2-methyl-2-(E)-butenyl 4-diphosphate + H+ + NADH → H2O + Isopentenyl diphosphate + NAD+ in the cytosol. 1-hydroxy-2-methyl-2-(E)-butenyl 4-diphosphate reductase (ipdp) (EC 1.17.1.2), encoded by BN349_RS12170.
- 2-trans,6-trans,10-trans-geranylgeranyl diphosphate(3-) + Isopentenyl diphosphate → all-trans-Pentaprenyl diphosphate + Diphosphate in the cytosol. geranylgeranyltranstransferase (EC 2.5.1.81), encoded by BN349_RS17375 or BN349_RS09320 or BN349_RS23710.
- Isopentenyl diphosphate + all-trans-Pentaprenyl diphosphate → all-trans-Hexaprenyl diphosphate + Diphosphate in the cytosol. trans-pentaprenyltranstransferase (EC 2.5.1.90), encoded by BN349_RS17375 or BN349_RS09320 or BN349_RS23710.
- all-trans-Hexaprenyl diphosphate + Isopentenyl diphosphate → all-trans-Heptaprenyl diphosphate + Diphosphate in the cytosol. trans-hexaprenyltranstransferase (EC 2.5.1.30), encoded by BN349_RS17375 or (BN349_RS23710 and BN349_RS09320).
- all-trans-Heptaprenyl diphosphate + Isopentenyl diphosphate → all-trans-Octaprenyl diphosphate + Diphosphate in the cytosol. all-trans-Heptaprenyltransferase (EC 2.5.1.90), encoded by BN349_RS17375.
- 1-hydroxy-2-methyl-2-(E)-butenyl 4-diphosphate + H+ + NADPH → H2O + Isopentenyl diphosphate + NADP+ in the cytosol. isopentenyl-diphosphateNAD(P)+ oxidoreductase (EC 1.17.1.2), encoded by BN349_RS12170.

Genes: BN349_RS22215, BN349_RS12170, BN349_RS10540, BN349_RS05760, BN349_RS17375, BN349_RS09320, BN349_RS23710, BN349_RS21370, BN349_RS21365